Organism: Physcomitrium patens
Source: MapMan bin assignment (PLAZA 5.0)

Genes assigned to this bin (2):
- LOC112278941 (putative serine/threonine-protein kinase At1g01540)
- LOC112290735 (putative serine/threonine-protein kinase At1g01540)

MapMan bin: Protein modification > phosphorylation > TKL protein kinase superfamily > receptor-like protein kinase (RLCK-V)
Identifier: 18.4.1.35
Parent bin: Protein modification > phosphorylation > TKL protein kinase superfamily
